Organism: Xenopus tropicalis

Inferred computationally, by protein orthology, from the curated human pathway; names of forms and residue numbers follow that pathway's proteins.

Steps, following the curated links (steps without a link are placed after those that make their inputs):

1. 3xUb,p-S-NFkB p105:TPL2:ABIN2 dissociates due to degradation of p105
Equation: 3xUb, 2xp-S-NFKB1(1-968):p-S,T-MAP3K8:TNIP2 → phospho-map3k8 {O-phospho-L-threonine at 290, O-phospho-L-serine at 400} + TNIP2 + 9 ubiquitin
Compartment: cytosol
Where:
  3xUb, 2xp-S-NFKB1(1-968):p-S,T-MAP3K8:TNIP2 = complex of phospho-map3k8 {O-phospho-L-threonine at 290, O-phospho-L-serine at 400}, TNIP2, phospho-nfkb1 {O-phospho-L-serine at 927, O-phospho-L-serine at 932, 3 x ubiquitinylated lysine}
  ubiquitin = any of rps27a(1-76), ubc, uba52
References, PMID: 15169888, 12832462, 12667451, 22988300

2. NFKB p105, TPL2 (COT) and ABIN2 form a stable complex
Equation: TNIP2 + NFKB1(1-968) + MAP3K8 → NFKB1:MAP3K8:TNIP2
Compartment: cytosol
Inhibited by: 3xUb, 2xp-S-NFKB1(1-968):p-S,T-MAP3K8:TNIP2 | phospho-nfkb1 {O-phospho-L-serine at 927, O-phospho-L-serine at 932, 3 x ubiquitinylated lysine}
Where:
  NFKB1:MAP3K8:TNIP2 = complex of TNIP2, NFKB1(1-968), MAP3K8
References, PMID: 9950430, 15169888, 15699325, 12832462, 12667451
Leads to: step 4

3. IKBKB phosphorylates NFkB p105 within the NFkB p105:TPL2:ABIN2 complex
Equation: 2 ATP + NFKB1:MAP3K8:TNIP2 → 2 ADP + p-S927,S932-NFKB1(1-968):MAP3K8:TNIP2
Compartment: cytosol
Enzyme or catalyst: CHUK:p-S177,S181-IKBKB:IKBKG, IkappaB kinase activity (active unit: phospho-ikbkb) (EC 2.7.11.10)
Where:
  p-S927,S932-NFKB1(1-968):MAP3K8:TNIP2 = complex of phospho-nfkb1 {O-phospho-L-serine at 927, O-phospho-L-serine at 932}, TNIP2, MAP3K8
  CHUK:p-S177,S181-IKBKB:IKBKG = complex of IKBKG, CHUK, phospho-ikbkb
  phospho-ikbkb: with O-phospho-L-serine at 177, O-phospho-L-serine at 181
References, PMID: 12482991

4. IKBKB phosphorylates TPL2 (MAP3K8) at Ser400
Equation: ATP + NFKB1:MAP3K8:TNIP2 → ADP + NFKB1:p-S400-MAP3K8:TNIP2
Compartment: cytosol
Enzyme or catalyst: CHUK:p-S177,S181-IKBKB:IKBKG, IkappaB kinase activity (active unit: phospho-ikbkb) (EC 2.7.11.10)
Where:
  NFKB1:p-S400-MAP3K8:TNIP2 = complex of TNIP2, NFKB1(1-968), phospho-map3k8 {O-phospho-L-serine at 400}
References, PMID: 15778223, 17709378, 17472361, 16806191, 22988300, 12138205

5. MAP3K8 is phosphorylated
Equation: ATP + NFKB1:MAP3K8:TNIP2 → ADP + NFKB1:p-T290-MAP3K8:TNIP2
Compartment: cytosol
Where:
  NFKB1:p-T290-MAP3K8:TNIP2 = complex of phospho-map3k8 {O-phospho-L-threonine at 290, O-phospho-L-serine at 400}, TNIP2, NFKB1(1-968)
References, PMID: 15778223, 15466476, 16806191, 21135874, 22988300

Members (9): chuk, ikbkb, ikbkg, map3k8, nfkb1, rps27a, tnip2, uba52, ubc

Name of the pathway: MAP3K8 (TPL2)-dependent MAPK1/3 activation
Reactome R-XTR-5684264

Part of: MAP kinase activation; Interleukin-1 signaling

References, PMID: 15699325, 21377269, 21469113, 12832462, 22733995, 19414798, 11163183, 22988300, 15485931, 15169888, 10072079, 19933865, 12234923, 20606319, 17848581, 21135874, 12667451